Pathway: Ribosome - Paenarthrobacter nicotinovorans
KEGG pathway pnv03010
Organism: Paenarthrobacter nicotinovorans (Prokaryotes > Bacteria > Actinomycetota > Paenarthrobacter)
Genes are placed on KEGG's reference pathway by orthology. The organism may not use every step.
Only part of this genome's gene assignments is listed here.
Class: Genetic Information Processing > Translation

## Genes
- rplA (JMY29_14285): large subunit ribosomal protein L1 [K02863]
- rplJ (JMY29_14270): large subunit ribosomal protein L10 [K02864]
- rplK (JMY29_14290): large subunit ribosomal protein L11 [K02867]
- rplN (JMY29_14155): large subunit ribosomal protein L14 [K02874]
- rplO (JMY29_14115): large subunit ribosomal protein L15 [K02876]
- rplP (JMY29_14170): large subunit ribosomal protein L16 [K02878]
- rplQ (JMY29_14025): large subunit ribosomal protein L17 [K02879]
- rplR (JMY29_14130): large subunit ribosomal protein L18 [K02881]
- rplT (JMY29_07655): large subunit ribosomal protein L20 [K02887]
- rplU (JMY29_11240): large subunit ribosomal protein L21 [K02888]
- rplV (JMY29_14180): large subunit ribosomal protein L22 [K02890]
- rplW (JMY29_14195): large subunit ribosomal protein L23 [K02892]
- rplX (JMY29_14150): large subunit ribosomal protein L24 [K02895]
- rpmA (JMY29_11235): large subunit ribosomal protein L27 [K02899]
- rpmB (JMY29_18160): large subunit ribosomal protein L28 [K02902]
- rplC (JMY29_14205): large subunit ribosomal protein L3 [K02906]
- rpmD (JMY29_14120): large subunit ribosomal protein L30 [K02907]
- rpmF (JMY29_11765): large subunit ribosomal protein L32 [K02911]
- rpmG (JMY29_18155): large subunit ribosomal protein L33 [K02913]
- rpmH (JMY29_20140): large subunit ribosomal protein L34 [K02914]
- rpmI (JMY29_07650): large subunit ribosomal protein L35 [K02916]
- ykgO (JMY29_13845): large subunit ribosomal protein L36 [K02919]
- rpmJ (JMY29_14045): large subunit ribosomal protein L36 [K02919]
- rplD (JMY29_14200): large subunit ribosomal protein L4 [K02926]
- rplE (JMY29_14145): large subunit ribosomal protein L5 [K02931]
- rplL (JMY29_14265): large subunit ribosomal protein L7/L12 [K02935]
- rplI (JMY29_19885): large subunit ribosomal protein L9 [K02939]
- rpsA (JMY29_09755): small subunit ribosomal protein S1 [K02945]
- rpsK (JMY29_14035): small subunit ribosomal protein S11 [K02948]
- rpsL (JMY29_14240): small subunit ribosomal protein S12 [K02950]
- rpsM (JMY29_14040): small subunit ribosomal protein S13 [K02952]
- rpsN (JMY29_18150): small subunit ribosomal protein S14 [K02954]
- rpsO (JMY29_07430): small subunit ribosomal protein S15 [K02956]
- rpsP (JMY29_11665): small subunit ribosomal protein S16 [K02959]
- rpsQ (JMY29_14160): small subunit ribosomal protein S17 [K02961]
- rpsR (JMY29_19890): small subunit ribosomal protein S18 [K02963]
- rpsS (JMY29_14185): small subunit ribosomal protein S19 [K02965]
- rpsB (JMY29_07100): small subunit ribosomal protein S2 [K02967]
- rpsC (JMY29_14175): small subunit ribosomal protein S3 [K02982]
- rpsD (JMY29_10855): small subunit ribosomal protein S4 [K02986]
- rpsE (JMY29_14125): small subunit ribosomal protein S5 [K02988]
- rpsF (JMY29_19900): small subunit ribosomal protein S6 [K02990]
- rpsG (JMY29_14235): small subunit ribosomal protein S7 [K02992]
- rpsH (JMY29_14140): small subunit ribosomal protein S8 [K02994]
- rpsI (JMY29_13965): small subunit ribosomal protein S9 [K02996]
